A KEGG organism pathway
Organism: Candidatus Tachikawaea gelatinosa (Prokaryotes > Bacteria > Enterobacteria > Tachikawaea)
Projected from a reference pathway through KEGG orthologs, so not all of it need apply to this organism.
Only part of this genome's gene assignments is listed here.

[Reactions]
[Dihydrolipoyllysine-residue succinyltransferase] S-glutaryldihydrolipoyllysine => Glutaryl-CoA. Glutaryl-CoA + Enzyme N6-(dihydrolipoyl)lysine <=> CoA + [Dihydrolipoyllysine-residue succinyltransferase] S-glutaryldihydrolipoyllysine (R02571, EC 2.3.1.61). Catalysed by 2-oxoglutarate dehydrogenase E2 component (dihydrolipoamide succinyltransferase): sucB (TGUWTKB_3530).
Enzyme N6-(dihydrolipoyl)lysine => Enzyme N6-(lipoyl)lysine. Enzyme N6-(dihydrolipoyl)lysine + NAD+ <=> Enzyme N6-(lipoyl)lysine + NADH + H+ (R07618, EC 1.8.1.4). Catalysed by dihydrolipoyl dehydrogenase: lpd (TGUWTKB_2660).

Name of this pathway: Lysine degradation - Candidatus Tachikawaea gelatinosa
KEGG pathway sbw00310
Class: Metabolism > Amino acid metabolism
